Organism: Homo sapiens

Components:
1. NPM1 (Nucleophosmin, UniProt P06748)
2. NPM2 (Nucleoplasmin-2, UniProt Q86SE8)
3. SENP5 (Sentrin-specific protease 5, UniProt Q96HI0)

hu.MAP: huMAP3_03701.1
Evidence: machine learning method evidence used in automatic assertion (ECO:0008004)

Complex: Predicted complex NPM1-NPM2-SENP5
Complex Portal accession: CPX-18141